Pathway: ABC transporters - Chryseobacterium nepalense
KEGG pathway cnp02010
Organism: Chryseobacterium nepalense (Prokaryotes > Bacteria > Bacteroidota > Chryseobacterium)
Genes are placed on KEGG's reference pathway by orthology. The organism may not use every step.
Class: Environmental Information Processing > Membrane transport

## Interactions and regulation (reference wiring, genes placed by orthology)
  Key: -> activation, -| inhibition, => induced expression, =| repressed expression, --- binding, -+- dissociation, ..> indirect effect, -/- lost interaction, ... state change.
  Lipopolysaccharide is linked to the complex of M0D58_12775 [wzt] + M0D58_12780 [wzm] (relation type not given)
  Lipoprotein is linked to the complex of M0D58_03115 [lolD] + M0D58_14555 [lolC_E_F]/M0D58_16170 [lolC_E_F] (relation type not given)
  Lipopolysaccharide is linked to the complex of lptB/M0D58_16400 [lptB] + M0D58_02580 [lptF] (relation type not given)
  L-Valine/L-Leucine/L-Isoleucine is linked to M0D58_15795 [livK] (relation type not given)
  D-Methionine is linked to the complex of M0D58_05735 [metN] + M0D58_05740 [metI] + metQ (relation type not given)
  Phospholipid is linked to the complex of M0D58_10230 [mlaF] + M0D58_10225 [mlaE] + M0D58_10155 [mlaD] (relation type not given)

## Genes
  M0D58_10155: MlaD family protein [K02067]
  M0D58_10225: ABC transporter permease [K02066]
  M0D58_10230: ATP-binding cassette domain-containing protein [K02065]
  M0D58_15795: hypothetical protein [K01999]
  metQ (M0D58_05745): methionine ABC transporter substrate-binding lipoprotein MetQ [K02073]
  M0D58_05740: methionine ABC transporter permease MetI [K02072]
  M0D58_05735: ATP-binding cassette domain-containing protein [K02071]
  M0D58_12780: ABC transporter permease [K09690]
  M0D58_12775: ABC transporter ATP-binding protein [K09691; EC 7.5.2.14]
  M0D58_14555: ABC transporter permease [K09808]
  M0D58_16170: ABC transporter permease [K09808]
  M0D58_03115: ABC transporter ATP-binding protein [K09810; EC 7.6.2.-]
  M0D58_02580: LptF/LptG family permease [K07091]
  lptB (M0D58_15630): LPS export ABC transporter ATP-binding protein [K06861; EC 7.5.2.5]
  M0D58_16400: ATP-binding cassette domain-containing protein [K06861; EC 7.5.2.5]
  M0D58_17435: permease-like cell division protein FtsX [K09811]
  M0D58_09230: ATP-binding cassette domain-containing protein [K09812]
  M0D58_12405: ABC transporter transmembrane domain-containing protein [K11085; EC 7.5.2.6]
  M0D58_09075: ABC transporter ATP-binding protein/permease [K18889]
  M0D58_08655: ABC transporter ATP-binding protein/permease [K18890]
  M0D58_10955: peptidase domain-containing ABC transporter [K20344]
